Phenylacetate degradation in Bordetella pertussis Tohama I

Class: Aromatic compound metabolism. Proteins placed by automatic annotation (unreviewed entries).

Member: phenylacetate--CoA ligase (EC 6.2.1.30). Genes: paaK (BP2675, Q7VVI7)
  2-phenylacetate + ATP + CoA = phenylacetyl-CoA + AMP + diphosphate [RHEA:20956]
